Phospholipid metabolism in Corynebacterium heidelbergense

Class: Lipid metabolism. Proteins placed by automatic annotation (unreviewed entries).

Other members. Genes: pgsA (DLJ54_03175, A0A364V788)
